Organism: Punica granatum
Source: MapMan bin assignment (PLAZA 5.0)

Dolichol-phosphate biosynthesis (9):
PGR119G1068, PGR094G0002, PGR094G0004, PGR042G3425, PGR119G1160, PGR102G1642, PGR044G1226, PGR044G0852, PGR031G1704

DPMS dolichol-phosphate-mannose synthase complex (4):
PGR083G1742, PGR031G2620, PGR044G2731, PGR004G1711

Dolichol-phosphate-glucose synthase (1):
PGR142G3800

Oligosaccharide precursor assembly (15):
PGR004G0455, PGR004G1319, PGR004G1399, PGR004G1682, PGR004G2716, PGR031G3032, PGR042G2866, PGR042G3832, PGR083G2138, PGR117G0003, PGR119G0143, PGR119G0252, PGR119G1256, PGR142G3177, PGR142G3832

Oligosaccharyl transferase (OST) complex (11):
PGR004G2273, PGR031G0362, PGR031G0689, PGR031G2119, PGR042G1683, PGR044G0893, PGR044G1841, PGR083G2033, PGR142G1664, PGR142G3972, PGR142G4191

Complex maturation (13):
PGR042G0992, PGR042G3638, PGR083G2301, PGR083G2314, PGR083G2584, PGR102G0076, PGR102G2071, PGR102G2120, PGR102G3379, PGR119G0900, PGR119G2498, PGR142G0601, PGR142G3221

Paucimannosidic formation (2):
PGR044G1690, PGR142G2455

MapMan bin: Protein modification > glycosylation > N-linked glycosylation
Identifier: 18.1.1
Parent bin: Protein modification > glycosylation
Child terms with annotated genes: Protein modification > glycosylation > N-linked glycosylation > dolichol-phosphate biosynthesis (9); Protein modification > glycosylation > N-linked glycosylation > DPMS dolichol-phosphate-mannose synthase complex (4); Protein modification > glycosylation > N-linked glycosylation > dolichol-phosphate-glucose synthase (ALG5) (1); Protein modification > glycosylation > N-linked glycosylation > dolichol-phosphate-linked oligosaccharide precursor assembly (15); Protein modification > glycosylation > N-linked glycosylation > oligosaccharyl transferase (OST) complex (11); Protein modification > glycosylation > N-linked glycosylation > complex N-glycan maturation (13); Protein modification > glycosylation > N-linked glycosylation > paucimannosidic N-glycan formation (2)
